Protein biosynthesis > ribosome biogenesis > large ribosomal subunit (LSU) > LSU proteome > component RPL13a
Vanilla planifolia, MapMan bin assignment (PLAZA 5.0)

Identifier: 17.1.2.1.14
Parent bin: Protein biosynthesis > ribosome biogenesis > large ribosomal subunit (LSU) > LSU proteome

Genes assigned to this bin (2):
- HPP92_023636
- HPP92_007833
